Glycolysis in Paracoccus lichenicola

Class: Carbohydrate degradation. Proteins placed by automatic annotation (unreviewed entries).

Sub-pathway: D-glyceraldehyde 3-phosphate and glycerone phosphate from D-glucose
Step 2 of 4: glucose-6-phosphate isomerase (EC 5.3.1.9). Genes: pgi (GIY56_14110, A0A6L6HSM4)
  alpha-D-glucose 6-phosphate = beta-D-fructose 6-phosphate [RHEA:11816]
Step 4 of 4: fructose-bisphosphate aldolase (EC 4.1.2.13). Genes: GIY56_01740 (A0A6L6HIN8), GIY56_08425 (A0A6L6HPD7)
  beta-D-fructose 1,6-bisphosphate = D-glyceraldehyde 3-phosphate + dihydroxyacetone phosphate [RHEA:14729]

Sub-pathway: D-glyceraldehyde 3-phosphate from glycerone phosphate
Step 1 of 1: triose-phosphate isomerase (EC 5.3.1.1). Genes: tpiA (GIY56_02235, A0A6L6HKZ6), GIY56_01760 (A0A6L6HLA4)
  D-glyceraldehyde 3-phosphate = dihydroxyacetone phosphate [RHEA:18585]

Sub-pathway: pyruvate from D-glyceraldehyde 3-phosphate
Step 2 of 5: phosphoglycerate kinase (EC 2.7.2.3). Genes: pgk (GIY56_02505, A0A6L6HM46)
  (2R)-3-phosphoglycerate + ATP = (2R)-3-phospho-glyceroyl phosphate + ADP [RHEA:14801]
Step 3 of 5: phosphoglycerate mutase (2,3-diphosphoglycerate-dependent) (EC 5.4.2.11); phosphoglycerate mutase (2,3-diphosphoglycerate-independent) (EC 5.4.2.12). Genes: gpmI (GIY56_09115, A0A6L6HMQ0)
  (2R)-2-phosphoglycerate = (2R)-3-phosphoglycerate [RHEA:15901]
Step 4 of 5: phosphopyruvate hydratase (EC 4.2.1.11). Genes: eno (GIY56_03620, A0A6L6HMH1)
  (2R)-2-phosphoglycerate = phosphoenolpyruvate + H2O [RHEA:10164]
Step 5 of 5: pyruvate kinase (EC 2.7.1.40). Genes: pyk (GIY56_13930, A0A6L6HTF8)
  pyruvate + ATP = phosphoenolpyruvate + ADP + H(+) [RHEA:18157]
